Organism: Glycine max
Source: MapMan bin assignment (PLAZA 5.0)

TRNA dihydrouridine synthase (8):
Glyma.01G097500 LOC100779457 LOC100783494 LOC100785422 LOC100787829 LOC100789809 LOC100808450 LOC100812753

MapMan bin: RNA processing > RNA modification > dihydrouridylation
Identifier: 16.5.4
Parent bin: RNA processing > RNA modification
Child terms with annotated genes: RNA processing > RNA modification > dihydrouridylation > tRNA dihydrouridine synthase (8)
